# PH01001753G0040 targets

Organism: Phyllostachys heterocycla
Source: PlantRegMap
Method: promoter motif matches that lie in conserved elements or pass the FunTFBS conservation filter

Targets with a functional binding site (FunTFBS) (14):
PH01000256G0080, PH01001233G0020, PH01000604G0930, PH01001459G0050, PH01006200G0010, PH01000324G0060, PH01001036G0400, PH01000025G1120, PH01000481G0070, PH01006053G0020, PH01000877G0220, PH01001904G0150, PH01000535G0180, PH01000062G1170

Targets with a motif in a conserved element (41):
PH01000001G1670, PH01000020G2630, PH01000032G1250, PH01000059G2000, PH01000070G0230, PH01000107G1170, PH01000113G1750, PH01000251G0820, PH01000259G0090, PH01000263G0270, PH01000267G0950, PH01000274G0410, PH01000302G0910, PH01000311G1130, PH01000450G1000, PH01000537G0800, PH01000569G0500, PH01000640G0550, PH01000752G0190, PH01000775G0560, PH01000857G0280, PH01000911G0360, PH01000926G0150, PH01000972G0440, PH01001080G0330,
PH01001209G0180, PH01001299G0500, PH01001343G0080, PH01001382G0090, PH01001425G0140, PH01001626G0100, PH01001693G0200, PH01001696G0040, PH01001918G0300, PH01002274G0260, PH01002557G0090, PH01002855G0130, PH01002858G0120, PH01002866G0100, PH01002995G0150, PH01003257G0070
